One subsystem of EMBL GEMs Trueperella bernardiae LCDC 89 0504, a genome-scale metabolic model of Trueperella bernardiae LCDC 89 0504: 13 reactions and 9 genes.
The model file names no subsystems; reactions are grouped by the subsystem or pathway that their identifiers have in BiGG, VMH, KEGG or MetaCyc, so a group may be only a fragment of its pathway.

reaction | equation | compartment | EC | gene rule | PMID
Murein D,D-endopeptidase (murein5px4p) (periplasm) | H2O + Two disacharide linked murein units, pentapeptide crosslinked tetrapeptide (A2pm->D-ala) (middle of chain) → Two linked disacharide pentapeptide and tetrapeptide murein units (uncrosslinked, middle of chain) | periplasm | - | WP_082661132.1 | -
Murein D,D-endopeptidase (murein4px4px4p) (periplasm) | H2O + Three disacharide linked murein units (tetrapeptide crosslinked tetrapeptide (A2pm->D-ala) & tetrapeptide corsslinked tetrapeptide (A2pm->D-ala)) (middle of chain) → Three disacharide linked murein units (tetrapeptide crosslinked tetrapeptide (A2pm->D-ala), one uncrosslinked tetrapaptide) (middle of chain) | periplasm | - | WP_082661132.1 | -
Murein lytic transglycosylase (murein4px4p4p) (periplasm) | Three disacharide linked murein units (tetrapeptide crosslinked tetrapeptide (A2pm->D-ala), one uncrosslinked tetrapaptide) (middle of chain) → N-Acetyl-D-glucosamine(anhydrous)N-Acetylmuramyl-tetrapeptide + Two disacharide linked murein units, tetrapeptide corsslinked tetrapeptide (A2pm->D-ala) (middle of chain) | periplasm | - | WP_082661065.1 | -
N-Acetyl-D-glucosamine(anhydrous)N-Acetylmuramyl-tetrapeptide amidase (periplasm) | N-Acetyl-D-glucosamine(anhydrous)N-Acetylmuramyl-tetrapeptide + H2O → L-alanine-D-glutamate-meso-2,6-diaminoheptanedioate-D-alanine + N-Acetyl-D-glucosamine(anhydrous)N-Acetylmuramic acid | periplasm | - | - | -
Tetrapeptide (LalaDgluMdapDala) transport via ABC system (periplasm) | ATP [cytosol] + H2O [cytosol] + L-alanine-D-glutamate-meso-2,6-diaminoheptanedioate-D-alanine [periplasm] → L-alanine-D-glutamate-meso-2,6-diaminoheptanedioate-D-alanine [cytosol] + ADP [cytosol] + H+ [cytosol] + Phosphate [cytosol] | several | - | WP_062612723.1 and QPC17_RS01445 and WP_082661088.1 and WP_082661180.1 | -
Tetrapeptide L,D-carboxypeptidase | L-alanine-D-glutamate-meso-2,6-diaminoheptanedioate-D-alanine + H2O → L-alanine-D-glutamate-meso-2,6-diaminoheptanedioate + D-Alanine | cytosol | - | - | -
UDP-N-acetylmuramate:L-alanyl-gamma-D-glutamyl-meso-diaminopimelate ligase | L-alanine-D-glutamate-meso-2,6-diaminoheptanedioate + ATP + UDP-N-acetylmuramate → ADP + H+ + Phosphate + UDP-N-acetylmuramoyl-L-alanyl-D-gamma-glutamyl-meso-2,6-diaminopimelate | cytosol | - | - | -
Murein D,D-endopeptidase (murein4px4p) (periplasm) | H2O + Two disacharide linked murein units, tetrapeptide corsslinked tetrapeptide (A2pm->D-ala) (middle of chain) → Two linked disacharide tetrapeptide murein units (uncrosslinked, middle of chain) | periplasm | - | WP_082661132.1 | -
Murein lytic transglycosylase (murein4p4p) (periplasm) | Two linked disacharide tetrapeptide murein units (uncrosslinked, middle of chain) → 2 N-Acetyl-D-glucosamine(anhydrous)N-Acetylmuramyl-tetrapeptide | periplasm | - | WP_082661065.1 | -
Murein L,D-endopeptidase (murein5px3p) (periplasm) | H2O + Two disacharide linked murein units, pentapeptide corsslinked tripeptide (A2pm->A2pm) (middle of chain) → Two linked disacharide pentapeptide and tripeptide murein units (uncrosslinked, middle of chain) | periplasm | - | QPC17_RS02995 or QPC17_RS03185 or WP_082661141.1 | -
Murein lytic transglycosylase (murein4p3p) (periplasm) | Two linked disacharide tetrapeptide and tripeptide murein units (uncrosslinked, middle of chain) → N-Acetyl-D-glucosamine(anhydrous)N-Acetylmuramyl-tripeptide + N-Acetyl-D-glucosamine(anhydrous)N-Acetylmuramyl-tetrapeptide | periplasm | - | WP_082661065.1 | -
N-Acetyl-D-glucosamine(anhydrous)N-Acetylmuramyl-tripeptide amidase (periplasm) | N-Acetyl-D-glucosamine(anhydrous)N-Acetylmuramyl-tripeptide + H2O → L-alanine-D-glutamate-meso-2,6-diaminoheptanedioate + N-Acetyl-D-glucosamine(anhydrous)N-Acetylmuramic acid | periplasm | - | - | -
Tripeptide (LalaDgluMdap) transport via ABC system (periplasm) | ATP [cytosol] + H2O [cytosol] + L-alanine-D-glutamate-meso-2,6-diaminoheptanedioate [periplasm] → L-alanine-D-glutamate-meso-2,6-diaminoheptanedioate [cytosol] + ADP [cytosol] + H+ [cytosol] + Phosphate [cytosol] | several | - | WP_062612723.1 and QPC17_RS01445 and WP_082661088.1 and WP_082661180.1 | -

Genes: WP_062612723.1, QPC17_RS01445, WP_082661088.1, WP_082661180.1, WP_082661132.1, QPC17_RS02995, QPC17_RS03185, WP_082661141.1, WP_082661065.1

Subsystem: Murein Recycling